Organism: Coniosporium apollinis CBS 100218. Proteins placed by automatic annotation (unreviewed entries).

Sub-pathway: N-acetyl-alpha-D-glucosamine 1-phosphate from alpha-D-glucosamine 6-phosphate (route I)
Step 1 of 2: glucosamine-phosphate N-acetyltransferase (EC 2.3.1.4). Genes: W97_05533 (R7YWX5)
  D-glucosamine 6-phosphate + acetyl-CoA = N-acetyl-D-glucosamine 6-phosphate + CoA + H(+) [RHEA:10292]
Step 2 of 2: phosphoacetylglucosamine mutase (EC 5.4.2.3). Genes: W97_07031 (R7Z1I4)
  N-acetyl-alpha-D-glucosamine 1-phosphate = N-acetyl-D-glucosamine 6-phosphate [RHEA:23804]

Sub-pathway: alpha-D-glucosamine 6-phosphate from D-fructose 6-phosphate
Step 1 of 1: glutamine--fructose-6-phosphate transaminase (isomerizing) (EC 2.6.1.16). Genes: W97_04235 (R7YSY0)
  D-fructose 6-phosphate + L-glutamine = D-glucosamine 6-phosphate + L-glutamate [RHEA:13237]

Not placed at a step:
Other members. Genes: W97_01413 (R7YJZ2), W97_06579 (R7Z073)

Pathway: UDP-N-acetyl-alpha-D-glucosamine biosynthesis (nucleotide-sugar biosynthesis) in Coniosporium apollinis CBS 100218.
